Bifidobacterium breve 689b: enzymatic reactions outside pathways, EC 5.1

Source: Bifidobacterium_breve_689b_PGDB

Reactions:
- α-D-glucopyranose <=> β-D-glucopyranose (EC 5.1.3.3; ALDOSE-1-EPIMERASE-RXN; spontaneous)
   enzyme: Aldose 1-epimerase, encoded by galM_1 (KFKCNJGC_01287), galM_2 (KFKCNJGC_01288)
- α-D-glucose 6-phosphate <=> β-D-glucose 6-phosphate (EC 5.1.3.15; GLUCOSE-6-PHOSPHATE-1-EPIMERASE-RXN; spontaneous)
   enzyme: Putative glucose-6-phosphate 1-epimerase, encoded by yeaD_1 (KFKCNJGC_00879), yeaD_2 (KFKCNJGC_01947)
- an N-acyl-D-glucosamine 6-phosphate <=> an N-acyl-α-D-mannosamine 6-phosphate (EC 5.1.3.9; 5.1.3.9-RXN)
   enzyme: Putative N-acetylmannosamine-6-phosphate 2-epimerase, encoded by nanE (KFKCNJGC_00143)
- D-erythrose 4-phosphate <=> D-threose 4-phosphate (EC 5.1.3.1; RXN-22715)
   enzyme: Ribulose-phosphate 3-epimerase, encoded by rpe (KFKCNJGC_01080)
- isopenicillin N <=> penicillin N (EC 5.1.1.17; 5.1.1.17-RXN)
   enzyme: Isopenicillin N epimerase, encoded by cefD (KFKCNJGC_01089)
